Organism: Ovis aries

Ligands in cell-cell communication lists:
- REN (Renin): listed by ConnectomeDB2025; inferred from the human pair; PMID 12045255

Receptor: ATP6AP2